Pathway: Mismatch repair - Paraburkholderia dioscoreae
KEGG pathway pdio03430
Organism: Paraburkholderia dioscoreae (Prokaryotes > Bacteria > Betaproteobacteria > Paraburkholderia)
Derived from the reference map by orthology, which does not show that the pathway is active here.
Class: Genetic Information Processing > Replication and repair

DNA mismatch repair (MMR) is a highly conserved biological pathway that plays a key role in maintaining genomic stability. MMR corrects DNA mismatches generated during DNA replication, thereby preventing mutations from becoming permanent in dividing cells. MMR also suppresses homologous recombination and was recently shown to play a role in DNA damage signaling. Defects in MMR are associated with genome-wide instability, predisposition to certain types of cancer including HNPCC, resistance to certain chemotherapeutic agents, and abnormalities in meiosis and sterility in mammalian systems. The Escherichia coli MMR pathway has been extensively studied and is well characterized. In E. coli, the mismatch-activated MutS-MutL-ATP complex licenses MutH to incise the nearest unmethylated GATC sequence. UvrD and an exonuclease generate a gap. This gap is filled by pol III and DNA ligase. The GATC sites are then methylated by Dam. Several human MMR proteins have been identified based on their homology to E. coli MMR proteins. These include human homologs of MutS and MutL. Although E. coli MutS and MutL proteins are homodimers, human MutS and MutL homologs are heterodimers. The role of hemimethylated dGATC sites as a signal for strand discrimination is not conserved from E. coli to human. Human MMR is presumed to be nick-directed in vivo, and is thought to discriminate daughter and template strands using a strand-specific nick.

Genes:
mutS (PDMSB3_2800): methyl-directed mismatch repair protein [K03555]
mutL (PDMSB3_0594): DNA mismatch repair protein MutL [K03572]
uvrD (PDMSB3_3094): DNA helicase II [K03657; EC 5.6.2.4]
PDMSB3_3246: DNA helicase [K03657; EC 5.6.2.4]
xseA (PDMSB3_3599): Exodeoxyribonuclease 7 large subunit [K03601; EC 3.1.11.6]
xseB (PDMSB3_0226.1): Exodeoxyribonuclease 7 small subunit [K03602; EC 3.1.11.6]
recJ (PDMSB3_2855): ssDNA exonuclease, 5' --> 3'-specific [K07462; EC 3.1.-.-]
ssb (PDMSB3_0437): Single-stranded DNA-binding protein [K03111]
dnaE (PDMSB3_1233): DNA polymerase III subunit alpha [K02337; EC 2.7.7.7]
dnaN (PDMSB3_0002): DNA polymerase III, beta subunit [K02338; EC 2.7.7.7]
PDMSB3_1936: DNA polymerase III, subunit gamma/tau [K02343; EC 2.7.7.7]
PDMSB3_3797: DNA polymerase III, delta subunit [K02340; EC 2.7.7.7]
PDMSB3_2066: DNA polymerase III, delta'' subunit (fragment) [K02341; EC 2.7.7.7]
PDMSB3_3378: Exonuclease, DNA polymerase III, epsilon subunit family [K02342; EC 2.7.7.7]
PDMSB3_0863: DNA polymerase III, chi subunit [K02339; EC 2.7.7.7]
ligA (PDMSB3_2601): DNA ligase, NAD(+)-dependent [K01972; EC 6.5.1.2]
